Protein translocation > nucleus > nucleocytoplasmic transport > nuclear pore complex (NPC) > central subcomplex > nucleoporin (NUP98)
Eragrostis curvula, MapMan bin assignment (PLAZA 5.0)

Identifier: 23.5.1.1.6.1
Parent bin: Protein translocation > nucleus > nucleocytoplasmic transport > nuclear pore complex (NPC) > central subcomplex

Genes assigned to this bin (7):
EJB05_00122 EJB05_35731 EJB05_57776 EJB05_03482 EJB05_30375 EJB05_07749 EJB05_35713
